Glycerophospholipid metabolism in Dyella monticola

Class: Membrane lipid metabolism. Proteins placed by automatic annotation (unreviewed entries).

Member: glycerol-3-phosphate dehydrogenase [NAD(P)(+)] (EC 1.1.1.94); glycerol-3-phosphate dehydrogenase (NAD(+)) (EC 1.1.1.8). Genes: gpsA (DWU98_20885, A0A370WSA2)
  sn-glycerol 3-phosphate + NAD(+) = dihydroxyacetone phosphate + NADH + H(+) [RHEA:11092]
  sn-glycerol 3-phosphate + NADP(+) = dihydroxyacetone phosphate + NADPH + H(+) [RHEA:11096]
